Organism: Mus musculus (translated from human by orthology)

Regulation collected from pathway and interaction resources:
Stat1 represses transcription of [this gene product] [HOCOMOCO, ORegAnno, PAZAR, DoRothEA confidence A; PMID 22951020]
Binding partners, no direction known: Naa30 [HINT, IntAct; PMID 19398576, 33961781, 36638802]

Target: Naa35
Identifier: Q6PHQ8
Protein name: N-alpha-acetyltransferase 35, NatC auxiliary subunit